Organism: Micromonospora matsumotoense. Proteins placed by automatic annotation (unreviewed entries).

Member: N-acetylmuramic acid 6-phosphate etherase (EC 4.2.1.126). Genes: murQ (GA0070216_11456, A0A1C5A6F2)
  N-acetyl-D-muramate 6-phosphate + H2O = N-acetyl-D-glucosamine 6-phosphate + (R)-lactate [RHEA:26410]

Pathway: N-acetylmuramate degradation (amino-sugar metabolism) in Micromonospora matsumotoense.
